# Glycerolipid metabolism - Denitrobacterium detoxificans
KEGG pathway ddt00561
Organism: Denitrobacterium detoxificans (Prokaryotes > Bacteria > Actinomycetota > Denitrobacterium)
Genes are placed on KEGG's reference pathway by orthology. The organism may not use every step.
Class: Metabolism > Lipid metabolism

Reactions
* 1-Acyl-sn-glycerol 3-phosphate => Phosphatidate. Phosphatidate + CoA <=> 1-Acyl-sn-glycerol 3-phosphate + Acyl-CoA (R02241, EC 2.3.1.51). Catalysed by 1-acyl-sn-glycerol-3-phosphate acyltransferase: AAY81_05360.
* Glycerol => sn-Glycerol 3-phosphate. ATP + Glycerol <=> ADP + sn-Glycerol 3-phosphate (R00847, EC 2.7.1.30). Catalysed by glycerol kinase: AAY81_08205.
* Acyl phosphate + sn-Glycerol 3-phosphate => 1-Acyl-sn-glycerol 3-phosphate. Acyl phosphate + sn-Glycerol 3-phosphate <=> 1-Acyl-sn-glycerol 3-phosphate + Orthophosphate (R12241, EC 2.3.1.275). Catalysed by acyl phosphate:glycerol-3-phosphate acyltransferase: AAY81_05380.
* Acyl-[acyl-carrier protein] => Acyl phosphate. Acyl-[acyl-carrier protein] + Orthophosphate <=> Acyl phosphate + Acyl-carrier protein (R12240, EC 2.3.1.274). Catalysed by phosphate acyltransferase: AAY81_04235.
